Organism: Nonomuraea muscovyensis. Proteins placed by automatic annotation (unreviewed entries).

Member: diacylglycerol O-acyltransferase (EC 2.3.1.20). Genes: FHU36_004290 (A0A7X0C5B9), FHU36_005378 (A0A7X0C623)
  an acyl-CoA + a 1,2-diacyl-sn-glycerol = a triacyl-sn-glycerol + CoA [RHEA:10868]

Pathway: triacylglycerol biosynthesis (glycerolipid metabolism) in Nonomuraea muscovyensis.
